A KEGG organism pathway
Organism: Clostridium diolis (Prokaryotes > Bacteria > Clostridia > Clostridium)
The steps and any description are KEGG's general ones. This genome's genes are matched to them by orthology.

Reactions
* di-trans,poly-cis-Undecaprenyl diphosphate => di-trans,poly-cis-Undecaprenyl phosphate. di-trans,poly-cis-Undecaprenyl diphosphate + H2O <=> di-trans,poly-cis-Undecaprenyl phosphate + Orthophosphate (R05627, EC 3.6.1.27). Catalysed by undecaprenyl-diphosphatase: F3K33_05235; undecaprenyl-diphosphatase: F3K33_11970.
* D-Alanine + (DAG)1 (Glc)2 (GlcNAc)1 (Gro)2 (*)1 (P)2 => (Ala)1 (DAG)1 (Glc)2 (GlcNAc)1 (Gro)2 (*)1 (P)2. ATP + D-Alanine + G13185 <=> AMP + Diphosphate + G13186 (R12812, EC 6.1.1.13). Catalysed by D-alanine--poly(phosphoribitol) ligase subunit 1: F3K33_22155; membrane protein involved in D-alanine export: dltB (F3K33_22150); D-alanine transfer protein: dltD (F3K33_22160); D-alanine--poly(phosphoribitol) ligase subunit 2: dltC (F3K33_22145).
* D-Alanine + (DAG)1 (Gal)2 (Glc)1 (Gro)2 (*)1 (P)2 => (Ala)1 (DAG)1 (Gal)2 (Glc)1 (Gro)2 (*)1 (P)2. ATP + D-Alanine + G13192 <=> AMP + Diphosphate + G13193 (R12904, EC 6.1.1.13). Catalysed by D-alanine--poly(phosphoribitol) ligase subunit 1: F3K33_22155; membrane protein involved in D-alanine export: dltB; D-alanine transfer protein: dltD; D-alanine--poly(phosphoribitol) ligase subunit 2: dltC.
* N-Acetyl-alpha-D-glucosaminyl-diphospho-ditrans,octacis-undecaprenol + UDP-N-acetyl-D-mannosamine => N-Acetyl-beta-D-mannosaminyl-(1->4)-N-acetyl-alpha-D-glucosaminyl-diphospho-ditrans,octacis-undecaprenol. UDP-N-acetyl-D-mannosamine + N-Acetyl-alpha-D-glucosaminyl-diphospho-ditrans,octacis-undecaprenol <=> N-Acetyl-beta-D-mannosaminyl-(1->4)-N-acetyl-alpha-D-glucosaminyl-diphospho-ditrans,octacis-undecaprenol + UDP (R06129, EC 2.4.1.187). Catalysed by N-acetylglucosaminyldiphosphoundecaprenol N-acetyl-beta-D-mannosaminyltransferase: F3K33_05180.
* D-Alanine + alpha-Glycosylated WTA => (Ala)1 (Glc)1 (GlcNAc)1 (Gro)2 (ManNAc)1 (*)1 (P)2 (PP-Und)1. ATP + D-Alanine + alpha-Glycosylated WTA <=> AMP + Diphosphate + G13180 (R12863, EC 6.1.1.13). Catalysed by D-alanine--poly(phosphoribitol) ligase subunit 1: F3K33_22155; membrane protein involved in D-alanine export: dltB; D-alanine transfer protein: dltD; D-alanine--poly(phosphoribitol) ligase subunit 2: dltC.
* D-Alanine + beta-Glycosylated WTA => (Ala)1 (Glc)1 (GlcNAc)1 (Gro)1 (ManNAc)1 (Rib-ol)2 (*)1 (P)3 (PP-Und)1. ATP + D-Alanine + beta-Glycosylated WTA <=> AMP + Diphosphate + G13171 (R12867, EC 6.1.1.13). Catalysed by D-alanine--poly(phosphoribitol) ligase subunit 1: F3K33_22155; membrane protein involved in D-alanine export: dltB; D-alanine transfer protein: dltD; D-alanine--poly(phosphoribitol) ligase subunit 2: dltC.
* D-Alanine + alpha-O-GlcNAcylated WTA => (Ala)1 (GlcNAc)2 (Gro)2 (ManNAc)1 (Rib-ol)1 (*)1 (P)3 (PP-Und)1. ATP + D-Alanine + alpha-O-GlcNAcylated WTA <=> AMP + Diphosphate + G13175 (R12871, EC 6.1.1.13). Catalysed by D-alanine--poly(phosphoribitol) ligase subunit 1: F3K33_22155; membrane protein involved in D-alanine export: dltB; D-alanine transfer protein: dltD; D-alanine--poly(phosphoribitol) ligase subunit 2: dltC.
* D-Alanine + beta-O-GlcNAcylated WTA => (Ala)1 (GlcNAc)2 (Gro)2 (ManNAc)1 (Rib-ol)1 (*)1 (P)3 (PP-Und)1. ATP + D-Alanine + beta-O-GlcNAcylated WTA <=> AMP + Diphosphate + G13177 (R12873, EC 6.1.1.13). Catalysed by D-alanine--poly(phosphoribitol) ligase subunit 1: F3K33_22155; membrane protein involved in D-alanine export: dltB; D-alanine transfer protein: dltD; D-alanine--poly(phosphoribitol) ligase subunit 2: dltC.
* D-Alanine + (GlcNAc)2 (Gro)2 (ManNAc)1 (Rib-ol)1 (*)1 (P)3 (PP-Und)1 => (Ala)1 (GlcNAc)2 (Gro)2 (ManNAc)1 (Rib-ol)1 (*)1 (P)3 (PP-Und)1. ATP + D-Alanine + G13178 <=> AMP + Diphosphate + G13179 (R12875, EC 6.1.1.13). Catalysed by D-alanine--poly(phosphoribitol) ligase subunit 1: F3K33_22155; membrane protein involved in D-alanine export: dltB; D-alanine transfer protein: dltD; D-alanine--poly(phosphoribitol) ligase subunit 2: dltC.
* UDP-D-glucose + 1,2-Diacyl-sn-glycerol => beta-Glc-DAG. UDP-D-glucose + 1,2-Diacyl-sn-glycerol <=> UDP + beta-Glc-DAG (R12898, EC 2.4.1.315). Catalysed by processive 1,2-diacylglycerol beta-glucosyltransferase: F3K33_02300.
* UDP-D-glucose + beta-Glc-DAG => Glc2-DAG. UDP-D-glucose + beta-Glc-DAG <=> UDP + Glc2-DAG (R12899, EC 2.4.1.315). Catalysed by processive 1,2-diacylglycerol beta-glucosyltransferase: F3K33_02300.
* Phosphatidylglycerol + Glc2-DAG => GroP-Glc2DAG. Phosphatidylglycerol + Glc2-DAG <=> 1,2-Diacyl-sn-glycerol + GroP-Glc2DAG (R12900, EC 2.7.8.20). Catalysed by lipoteichoic acid synthase: F3K33_02160, F3K33_23755.
* Phosphatidylglycerol + GroP-Glc2DAG => Polyglycerolphosphate lipoteichoic acid. n Phosphatidylglycerol + GroP-Glc2DAG <=> n 1,2-Diacyl-sn-glycerol + Polyglycerolphosphate lipoteichoic acid (R12901). Catalysed by lipoteichoic acid synthase: F3K33_02160, F3K33_23755.
* Phosphatidylglycerol + GroP-Gal-Glc-DAG => Polyglycerolphosphate lipoteichoic acid. n Phosphatidylglycerol + GroP-Gal-Glc-DAG <=> n 1,2-Diacyl-sn-glycerol + Polyglycerolphosphate lipoteichoic acid (R12813). Catalysed by lipoteichoic acid synthase: F3K33_02160, F3K33_23755.

Other genes on the map
* F3K33_03065: LytR family transcriptional regulator [K01005; EC 2.7.8.-]

Name of this pathway: Teichoic acid biosynthesis - Clostridium diolis
KEGG pathway cdy00552
Class: Metabolism > Glycan biosynthesis and metabolism
